Dimethylallyl diphosphate biosynthesis in Streptomyces actuosus

Class: Isoprenoid biosynthesis. Proteins placed by automatic annotation (unreviewed entries).

Sub-pathway: dimethylallyl diphosphate from (2E)-4-hydroxy-3-methylbutenyl diphosphate
Step 1 of 1: 4-hydroxy-3-methylbut-2-enyl diphosphate reductase (EC 1.17.7.4). Genes: ispH (DMT42_25105, A0A2U9P8C8)
  isopentenyl diphosphate + 2 oxidized [2Fe-2S]-[ferredoxin] + H2O = (2E)-4-hydroxy-3-methylbut-2-enyl diphosphate + 2 reduced [2Fe-2S]-[ferredoxin] + 2 H(+) [RHEA:24488]
  dimethylallyl diphosphate + 2 oxidized [2Fe-2S]-[ferredoxin] + H2O = (2E)-4-hydroxy-3-methylbut-2-enyl diphosphate + 2 reduced [2Fe-2S]-[ferredoxin] + 2 H(+) [RHEA:24825]

Sub-pathway: dimethylallyl diphosphate from isopentenyl diphosphate
Step 1 of 1: isopentenyl-diphosphate Delta-isomerase (EC 5.3.3.2). Genes: idi (DMT42_32410, A0A2U9PBP8)
  isopentenyl diphosphate = dimethylallyl diphosphate [RHEA:23284]
